Transport, Outer Membrane Porin in Streptomyces venezuelae ATCC 15439
Subsystem of EMBL GEMs Streptomyces venezuelae ATCC 15439, a genome-scale metabolic model of Streptomyces venezuelae ATCC 15439. It holds 99 reactions and 3 genes.
The model file names no subsystems; reactions are grouped by the subsystem or pathway that their identifiers have in BiGG, VMH, KEGG or MetaCyc, so a group may be only a fragment of its pathway.

reaction | equation | compartment | EC | gene rule | PMID
23cAMP transport via diffusion (extracellular to periplasm) | 2',3'-Cyclic AMP [extracellular space] ⇌ 2',3'-Cyclic AMP [periplasm] | several | - | - | -
23cCMP transport via diffusion (extracellular to periplasm) | 2',3'-Cyclic CMP [extracellular space] ⇌ 2',3'-Cyclic CMP [periplasm] | several | - | - | -
23cGMP transport via diffusion (extracellular to periplasm) | 2',3'-Cyclic GMP [extracellular space] ⇌ 2',3'-Cyclic GMP [periplasm] | several | - | - | -
23cUMP transport via diffusion (extracellular to periplasm) | 2',3'-Cyclic UMP [extracellular space] ⇌ 2',3'-Cyclic UMP [periplasm] | several | - | - | -
3 hydroxyphenylacetic acid transport via diffusion extracellular to periplasm | 3 Hydroxyphenylacetic acid [extracellular space] ⇌ 3 Hydroxyphenylacetic acid [periplasm] | several | - | WP_055643290.1 or WP_055644601.1 | -
Acetate transport via diffusion (extracellular to periplasm) | Acetate [extracellular space] ⇌ Acetate [periplasm] | several | - | WP_055641561.1 | -
Adenine transport via diffusion (extracellular to periplasm) | Adenine [extracellular space] ⇌ Adenine [periplasm] | several | - | - | -
Agmatine transport via diffusion (extracellular to periplasm) | Agmatine [extracellular space] ⇌ Agmatine [periplasm] | several | - | - | -
Alpha-ketoglutarate transport via diffusion (extracellular to periplasm) | 2-Oxoglutarate [extracellular space] ⇌ 2-Oxoglutarate [periplasm] | several | - | - | -
L-alanine transport via diffusion (extracellular to periplasm) | L-Alanine [extracellular space] ⇌ L-Alanine [periplasm] | several | - | - | -
AMP transport via diffusion (extracellular to periplasm) | AMP [extracellular space] ⇌ AMP [periplasm] | several | - | - | -
L-arabinose transport via diffusion (extracellular to periplasm) | L-Arabinose [extracellular space] ⇌ L-Arabinose [periplasm] | several | - | - | -
L-arginine transport via diffusion (extracellular to periplasm) | L-Arginine [extracellular space] ⇌ L-Arginine [periplasm] | several | - | - | -
Arsenite transport via diffusion (extracellular to periplasm) | Arsenite [extracellular space] ⇌ Arsenite [periplasm] | several | - | - | -
L-aspartate transport via diffusion (extracellular to periplasm) | L-Aspartate [extracellular space] ⇌ L-Aspartate [periplasm] | several | - | - | -
Beta-alanine transport via diffusion (extracellular to periplasm) | Beta-Alanine [extracellular space] ⇌ Beta-Alanine [periplasm] | several | - | - | -
Butanesulfonate transport via diffusion (extracellular to periplasm) | Butanesulfonate [extracellular space] ⇌ Butanesulfonate [periplasm] | several | - | WP_055641561.1 | -
Butyrate transport via diffusion (extracellular to periplasm) | Butyrate (n-C4:0) [extracellular space] ⇌ Butyrate (n-C4:0) [periplasm] | several | - | WP_055641561.1 | -
Calcium (Ca+2) transport via diffusion (extracellular to periplasm) | Calcium [extracellular space] ⇌ Calcium [periplasm] | several | 3.6.3.8 | WP_055641561.1 | -
Cadmium (Cd+2) transport via diffusion (extracellular to periplasm) | Cadmium [extracellular space] ⇌ Cadmium [periplasm] | several | - | WP_055641561.1 | -
L-Cysteinylglycine transport via diffusion (extracellular to periplasm) | Cys-Gly [extracellular space] ⇌ Cys-Gly [periplasm] | several | - | - | -
Chitobiose transport via diffusion (extracellular to periplasm) | N,N'-diacetylchitobiose [extracellular space] ⇌ N,N'-diacetylchitobiose [periplasm] | several | - | - | -
Citrate transport via diffusion (extracellular to periplasm) | Citrate [extracellular space] ⇌ Citrate [periplasm] | several | - | - | -
Cellobiose transport transport via diffusion extracellular to periplasm | Cellobiose [extracellular space] ⇌ Cellobiose [periplasm] | several | - | WP_055643290.1 or WP_055644601.1 | -
Cellobiose transport via permease | Cellobiose [periplasm] → Cellobiose [cytosol] | several | - | - | -
Chloride (Cl-1) transport via diffusion (extracellular to periplasm) | Chloride [extracellular space] ⇌ Chloride [periplasm] | several | - | WP_055641561.1 | -
CMP transport via diffusion (extracellular to periplasm) | CMP [extracellular space] ⇌ CMP [periplasm] | several | - | - | -
CO2 transport via diffusion (extracellular to periplasm) | CO2 [extracellular space] ⇌ CO2 [periplasm] | several | - | WP_055641561.1 | -
Cobalt (Co+2) transport via diffusion (extracellular to periplasm) | Co2+ [extracellular space] ⇌ Co2+ [periplasm] | several | - | WP_055641561.1 | -
Copper (Cu+2) transport via diffusion (extracellular to periplasm) | Cu2+ [extracellular space] ⇌ Cu2+ [periplasm] | several | - | WP_055641561.1 | -
DAMP transport via diffusion (extracellular to periplasm) | DAMP [extracellular space] ⇌ DAMP [periplasm] | several | - | - | -
D-arabinose transport via diffusion (extracellular to periplasm) | D Arabinose [extracellular space] ⇌ D Arabinose [periplasm] | several | - | WP_055643290.1 or WP_055644601.1 | -
Decanoate transport via diffusion (extracellular to periplasm) | Decanoate (n-C10:0) [extracellular space] ⇌ Decanoate (n-C10:0) [periplasm] | several | - | - | -
DCMP transport via diffusion (extracellular to periplasm) | DCMP [extracellular space] ⇌ DCMP [periplasm] | several | - | - | -
DGMP transport via diffusion (extracellular to periplasm) | DGMP [extracellular space] ⇌ DGMP [periplasm] | several | - | - | -
Deoxyguanosine transport via diffusion (extracellular to periplasm) | Deoxyguanosine [extracellular space] ⇌ Deoxyguanosine [periplasm] | several | - | - | -
Deoxyribose transport via diffusion extracellular to periplasm | Deoxyribose [extracellular space] ⇌ Deoxyribose [periplasm] | several | - | WP_055644601.1 | -
D-serine transport via diffusion (extracellular to periplasm) | D-Serine [extracellular space] ⇌ D-Serine [periplasm] | several | - | - | -
DTMP transport via diffusion (extracellular to periplasm) | DTMP [extracellular space] ⇌ DTMP [periplasm] | several | - | - | -
Ethanesulfonate transport via diffusion (extracellular to periplasm) | Ethanesulfonate [extracellular space] ⇌ Ethanesulfonate [periplasm] | several | - | WP_055641561.1 | -
Ethanol transport via diffusion (extracellular to periplasm) | Ethanol [extracellular space] ⇌ Ethanol [periplasm] | several | - | WP_055641561.1 | -
Iron (II) transport via diffusion (extracellular to periplasm) | Fe2+ [extracellular space] ⇌ Fe2+ [periplasm] | several | - | WP_055641561.1 | -
Iron (III) transport via diffusion (extracellular to periplasm) | Fe3+ [extracellular space] ⇌ Fe3+ [periplasm] | several | - | WP_055641561.1 | -
Formamide transport via diffusion extracellular to periplasm | Formamide [extracellular space] ⇌ Formamide [periplasm] | several | - | WP_055644601.1 | -
Formate transport via diffusion (extracellular to periplasm) | Formate [extracellular space] ⇌ Formate [periplasm] | several | - | WP_055641561.1 | -
D-galacturonate transport via diffusion (extracellular to periplasm) | D-Galacturonate [extracellular space] ⇌ D-Galacturonate [periplasm] | several | - | WP_055641561.1 | -
D-glucuronat transport via diffusion (extracellular to periplasm) | D-Glucuronate [extracellular space] ⇌ D-Glucuronate [periplasm] | several | - | WP_055641561.1 | -
Glycerol transport via diffusion (extracellular to periplasm) | Glycerol [extracellular space] ⇌ Glycerol [periplasm] | several | - | WP_055641561.1 | -
Glycine transport via diffusion (extracellular to periplasm) | Glycine [extracellular space] ⇌ Glycine [periplasm] | several | - | - | -
GMP transport via diffusion (extracellular to periplasm) | GMP [extracellular space] ⇌ GMP [periplasm] | several | - | - | -
Guanosine transport via diffusion (extracellular to periplasm) | Guanosine [extracellular space] ⇌ Guanosine [periplasm] | several | - | - | -
H2O transport via diffusion (extracellular to periplasm) | H2O [extracellular space] ⇌ H2O [periplasm] | several | - | WP_055641561.1 (can also be spontaneous) | -
Hydrogen transport via diffusion (extracellular to periplasm) | H2 [extracellular space] ⇌ H2 [periplasm] | several | - | WP_055641561.1 | -
Mercury (Hg+2) transport via diffusion (extracellular to periplasm) | Hg2+ [extracellular space] ⇌ Hg2+ [periplasm] | several | - | - | -
Proton transport via diffusion (extracellular to periplasm) | H+ [extracellular space] ⇌ H+ [periplasm] | several | - | WP_055641561.1 | -
Hypoxanthine transport via diffusion (extracellular to periplasm) | Hypoxanthine [extracellular space] ⇌ Hypoxanthine [periplasm] | several | - | WP_055641561.1 | -
Citrate transport via diffusion extracellular to periplasm | Isocitrate [extracellular space] ⇌ Isocitrate [periplasm] | several | - | WP_055644601.1 | -
L-isoleucine transport via diffusion (extracellular to periplasm) | L-Isoleucine [extracellular space] ⇌ L-Isoleucine [periplasm] | several | - | WP_055641561.1 | -
IMP transport via diffusion (extracellular to periplasm) | IMP [extracellular space] ⇌ IMP [periplasm] | several | - | - | -
Isethionate transport via diffusion (extracellular to periplasm) | Isethionic acid [extracellular space] ⇌ Isethionic acid [periplasm] | several | - | WP_055641561.1 | -
Potassium transport via diffusion (extracellular to periplasm) | Potassium [extracellular space] ⇌ Potassium [periplasm] | several | - | WP_055641561.1 | -
L-leucine transport via diffusion (extracellular to periplasm) | L-Leucine [extracellular space] ⇌ L-Leucine [periplasm] | several | - | WP_055641561.1 | -
L-lysine transport via diffusion (extracellular to periplasm) | L-Lysine [extracellular space] ⇌ L-Lysine [periplasm] | several | - | WP_055641561.1 | -
Methanol transport via diffusion (extracellular to periplasm) | Methanol [extracellular space] ⇌ Methanol [periplasm] | several | - | WP_055641561.1 | -
Magnesium (Mg+2) transport via diffusion (extracellular to periplasm) | Magnesium [extracellular space] ⇌ Magnesium [periplasm] | several | - | WP_055641561.1 | -
Manganese (Mn+2) transport via diffusion (extracellular to periplasm) | Mn2+ [extracellular space] ⇌ Mn2+ [periplasm] | several | - | WP_055641561.1 | -
Molybdate transport via diffusion (extracellular to periplasm) | Molybdate [extracellular space] ⇌ Molybdate [periplasm] | several | - | WP_055641561.1 | -
Methanesulfonate transport via diffusion (extracellular to periplasm) | Methanesulfonate [extracellular space] ⇌ Methanesulfonate [periplasm] | several | - | WP_055641561.1 | -
Sodium transport via diffusion (extracellular to periplasm) | Sodium [extracellular space] ⇌ Sodium [periplasm] | several | - | WP_055641561.1 | -
Ammonia transport via diffusion (extracellular to periplasm) | Ammonium [extracellular space] ⇌ Ammonium [periplasm] | several | - | WP_055641561.1 (can also be spontaneous) | -
Nickel transport via diffusion (extracellular to periplasm) | Nickel [extracellular space] ⇌ Nickel [periplasm] | several | - | WP_055641561.1 | -
Nitrite transport via diffusion (extracellular to periplasm) | Nitrite [extracellular space] ⇌ Nitrite [periplasm] | several | - | WP_055641561.1 | -
Nitrate transport via diffusion (extracellular to periplasm) | Nitrate [extracellular space] ⇌ Nitrate [periplasm] | several | - | WP_055641561.1 | -
Oxaloacetate transport via diffusion extracellular to periplasm | Oxaloacetate [extracellular space] ⇌ Oxaloacetate [periplasm] | several | 5.3.2.2 | WP_055644601.1 | -
Octanoate transport via diffusion (extracellular to periplasm) | Octanoate (n-C8:0) [extracellular space] ⇌ Octanoate (n-C8:0) [periplasm] | several | - | - | -
Phosphate transport via diffusion (extracellular to periplasm) | Phosphate [extracellular space] ⇌ Phosphate [periplasm] | several | - | WP_055641561.1 | -
Propionate transport via diffusion | Propionate (n-C3:0) [extracellular space] ⇌ Propionate (n-C3:0) [periplasm] | several | - | WP_055641561.1 | -
L-Prolinylglycine transport via diffusion (extracellular to periplasm) | L-Prolinylglycine [extracellular space] ⇌ L-Prolinylglycine [periplasm] | several | - | - | -
Putrescine transport via diffusion (extracellular to periplasm) | Putrescine [extracellular space] ⇌ Putrescine [periplasm] | several | - | - | -
Pyruvate transport via diffusion (extracellular to periplasm) | Pyruvate [extracellular space] ⇌ Pyruvate [periplasm] | several | - | WP_055641561.1 | -
Raffinose transport transport via diffusion extracellular to periplasm | Raffinose [extracellular space] ⇌ Raffinose [periplasm] | several | - | WP_055643290.1 or WP_055644601.1 | -
Ribose transport via diffusion (extracellular to periplasm) | D-Ribose [extracellular space] ⇌ D-Ribose [periplasm] | several | - | - | -
Salicin transport transport via diffusion extracellular to periplasm | Salicin [extracellular space] ⇌ Salicin [periplasm] | several | - | WP_055643290.1 or WP_055644601.1 | -
Shikimate transport via diffusion (extracellular to periplasm) | Shikimate [extracellular space] ⇌ Shikimate [periplasm] | several | - | - | -
Sulfate transport via diffusion (extracellular to periplasm) | Sulfate [extracellular space] ⇌ Sulfate [periplasm] | several | - | WP_055641561.1 | -
Spermidine transport via diffusion (extracellular to periplasm) | Spermidine [extracellular space] ⇌ Spermidine [periplasm] | several | - | - | -
Sulfoaceate transport via diffusion (extracellular to periplasm) | Sulfoacetate [extracellular space] ⇌ Sulfoacetate [periplasm] | several | - | WP_055641561.1 | -
D-tartrate transport via diffusion (extracellular to periplasm) | D-tartrate [extracellular space] ⇌ D-tartrate [periplasm] | several | - | - | -
Taurine transport via diffusion (extracellular to periplasm) | Taurine [extracellular space] ⇌ Taurine [periplasm] | several | - | WP_055641561.1 | -
Tetrathionate transport via diffusion extracellular to periplasm | Tetrathionate [extracellular space] ⇌ Tetrathionate [periplasm] | several | - | WP_055644601.1 | -
L-threonine transport via diffusion (extracellular to periplasm) | L-Threonine [extracellular space] ⇌ L-Threonine [periplasm] | several | - | - | -
Thiosulfate transport via diffusion (extracellular to periplasm) | Thiosulfate [extracellular space] ⇌ Thiosulfate [periplasm] | several | - | WP_055641561.1 | -
UMP transport via diffusion (extracellular to periplasm) | UMP [extracellular space] ⇌ UMP [periplasm] | several | - | - | -
Uracil transport via diffusion (extracellular to periplasm) | Uracil [extracellular space] ⇌ Uracil [periplasm] | several | - | - | -
L-valine transport via diffusion (extracellular to periplasm) | L-Valine [extracellular space] ⇌ L-Valine [periplasm] | several | - | WP_055641561.1 | -
XMP transport via diffusion (extracellular to periplasm) | Xanthosine 5'-phosphate [extracellular space] ⇌ Xanthosine 5'-phosphate [periplasm] | several | - | - | -
Xanthosine transport via diffusion (extracellular to periplasm) | Xanthosine [extracellular space] ⇌ Xanthosine [periplasm] | several | - | - | -
L-xylulose transport via diffusion (extracellular to periplasm) | L-Xylulose [extracellular space] ⇌ L-Xylulose [periplasm] | several | - | - | -
Zinc (Zn+2) transport via diffusion (extracellular to periplasm) | Zinc [extracellular space] ⇌ Zinc [periplasm] | several | - | WP_055641561.1 | -